L-homocysteine biosynthesis in Puccinia sorghi

Class: Amino-acid biosynthesis. Proteins placed by automatic annotation (unreviewed entries).

Sub-pathway: L-homocysteine from S-adenosyl-L-homocysteine
Step 1 of 1: adenosylhomocysteinase (EC 3.13.2.1). Genes: ahcY (VP01_666g11, A0A0L6UF11)
  S-adenosyl-L-homocysteine + H2O = L-homocysteine + adenosine [RHEA:21708]
